Organism: Davidia involucrata
Source: MapMan bin assignment (PLAZA 5.0)

Genes assigned to this bin (1):
- Dinv19612

MapMan bin: Coenzyme metabolism > molybdenum cofactor biosynthesis > modification > molybdopterin sulfurase (ABA3)
Identifier: 7.1.4.1
Parent bin: Coenzyme metabolism > molybdenum cofactor biosynthesis > modification
